Riboflavin biosynthesis in Paenibacillus oryzae

Class: Cofactor biosynthesis. Proteins placed by automatic annotation (unreviewed entries).

Sub-pathway: 2-hydroxy-3-oxobutyl phosphate from D-ribulose 5-phosphate
Step 1 of 1: 3,4-dihydroxy-2-butanone-4-phosphate synthase (EC 4.1.99.12); GTP cyclohydrolase II (EC 3.5.4.25). Genes: ribBA (A7K91_15400, A0A1A5YB33)
  D-ribulose 5-phosphate = (2S)-2-hydroxy-3-oxobutyl phosphate + formate + H(+) [RHEA:18457]
  GTP + 4 H2O = 2,5-diamino-6-hydroxy-4-(5-phosphoribosylamino)-pyrimidine + formate + 2 phosphate + 3 H(+) [RHEA:23704]

Sub-pathway: 5-amino-6-(D-ribitylamino)uracil from GTP
Step 1 of 4: GTP cyclohydrolase II (EC 3.5.4.25). Genes: A7K91_22400 (A0A1A5YPU2)
  GTP + 4 H2O = 2,5-diamino-6-hydroxy-4-(5-phosphoribosylamino)-pyrimidine + formate + 2 phosphate + 3 H(+) [RHEA:23704]
Step 2 of 4: diaminohydroxyphosphoribosylaminopyrimidine deaminase (EC 3.5.4.26); 5-amino-6-(5-phosphoribosylamino)uracil reductase (EC 1.1.1.193). Genes: A7K91_22395 (A0A1A5YPS9)
  2,5-diamino-6-hydroxy-4-(5-phosphoribosylamino)-pyrimidine + H2O + H(+) = 5-amino-6-(5-phospho-D-ribosylamino)uracil + NH4(+) [RHEA:21868]
  5-amino-6-(5-phospho-D-ribitylamino)uracil + NADP(+) = 5-amino-6-(5-phospho-D-ribosylamino)uracil + NADPH + H(+) [RHEA:17845]

Sub-pathway: riboflavin from 2-hydroxy-3-oxobutyl phosphate and 5-amino-6-(D-ribitylamino)uracil
Step 1 of 2: 6,7-dimethyl-8-ribityllumazine synthase (EC 2.5.1.78). Genes: ribH (A7K91_15405, A0A1A5YAX5)
  (2S)-2-hydroxy-3-oxobutyl phosphate + 5-amino-6-(D-ribitylamino)uracil = 6,7-dimethyl-8-(1-D-ribityl)lumazine + phosphate + 2 H2O + H(+) [RHEA:26152]
